Nitrotoluene degradation - Streptomyces coelicolor
KEGG pathway sco00633
Organism: Streptomyces coelicolor (Prokaryotes > Bacteria > Actinomycetota > Streptomyces)
Genes are placed on KEGG's reference pathway by orthology. The organism may not use every step.
Class: Metabolism > Xenobiotics biodegradation and metabolism

## Reactions
- Trinitrotoluene => 4-Hydroxylamino-2,6-dinitrotoluene. Trinitrotoluene + 2 NADPH + 2 H+ <=> 4-Hydroxylamino-2,6-dinitrotoluene + 2 NADP+ + H2O (R08014, EC 1.-.-.-). Catalysed by N-ethylmaleimide reductase: SC5F1.40 (SCO7586).
- Trinitrotoluene => 4-Hydroxylamino-2,6-dinitrotoluene. Trinitrotoluene + 2 NADH + 2 H+ <=> 4-Hydroxylamino-2,6-dinitrotoluene + 2 NAD+ + H2O (R08017, EC 1.-.-.-). Catalysed by N-ethylmaleimide reductase: SC5F1.40.
- Trinitrotoluene => 2-Hydroxylamino-4,6-dinitrotoluene. Trinitrotoluene + 2 NADH + 2 H+ <=> 2-Hydroxylamino-4,6-dinitrotoluene + 2 NAD+ + H2O (R08042, EC 1.-.-.-). Catalysed by N-ethylmaleimide reductase: SC5F1.40.
